Polyisoprenoid biosynthesis

Organism: Oryza glumaepatula
Source: Plant Reactome R-OGU-1119367; GO: isoprenoid biosynthetic process (GO:0008299)

Inferred computationally, by protein orthology, from the curated rice pathway; names of forms and residue numbers follow that pathway's proteins.

Parent pathway: Secondary metabolism

Steps (the source gives no order):

1. isopentenyl-diphosphate delta-isomerase
Inputs: IPPP
Outputs: DMAPP
Compartment: plastid stroma
Catalyst: isopentenyl-diphosphate delta-isomerase, isopentenyl-diphosphate delta-isomerase activity (EC 5.3.3.2)
Where:
  IPPP = isopentenyl diphosphate(3-)
  DMAPP = prenyl diphosphate
  isopentenyl-diphosphate delta-isomerase = any of OGLUM07G17440, OGLUM05G17450
Follows, from another pathway: 1-hydroxy-2-methyl-2-(E)-butenyl 4-diphosphate+NAD(P)H+H+->delta3-isopentenyl-PP+NAD(P)++H2O (in Methylerythritol phosphate pathway)

2. a trans-polyisoprenyln-PP+delta3-isopentenyl-PP->a trans-polyisoprenyln-PP+diphosphate
Inputs: a trans-polyisoprenyln-PP + IPPP
Outputs: a trans-polyisoprenyln-PP + PPi
Compartment: plastid stroma
Catalyst: polyprenyl synthetase, transferase activity, transferring alkyl or aryl (other than methyl) groups (EC 2.5, 2.5.1)
Where:
  polyprenyl synthetase = any of OGLUM05G28730, OGLUM12G09520

3. di-trans,poly-cis-decaprenylcistransferase
Inputs: a cis,trans-polyisoprenyln-PP + IPPP
Outputs: a cis,trans-polyisoprenyln-PP + PPi
Compartment: plastid stroma
Catalyst: di-trans,poly-cis-decaprenylcistransferase, transferase activity, transferring alkyl or aryl (other than methyl) groups (EC 2.5, 2.5.1)
Where:
  di-trans,poly-cis-decaprenylcistransferase = any of OGLUM07G21600, OGLUM06G04620

Genes (6): OGLUM05G17450, OGLUM05G28730, OGLUM06G04620, OGLUM07G17440, OGLUM07G21600, OGLUM12G09520